Carbohydrate-active enzymes of one genome, by CAZy family (locus or protein name [GenBank protein]).
Glycoside Hydrolases (GH) in 29 proteins; GlycosylTransferases (GT) in 42 proteins; Carbohydrate Esterases (CE) in 14 proteins; Carbohydrate-Binding Modules (CBM) in 5 proteins

GH3
  IU18_20765 [AIH72893.1]
  IU18_21030 [AIH72938.1]
GH5
  IU18_02750 [AIH69812.1]
GH6
  IU18_20095 [AIH72775.1]
GH12
  IU18_13700 (fragment) [AIH71702.1]
GH13
  IU18_04235 [AIH70070.1]
  IU18_10450 [AIH71144.1]
  IU18_05545 [AIH70302.1]
  IU18_20445 [AIH72837.1]
GH15
  IU18_10065 [AIH71075.1]
GH16
  IU18_21495 [AIH73011.1]
GH57
  IU18_03105 [AIH69878.1]
GH65
  IU18_07885 [AIH70699.1]
  IU18_16925 [AIH72235.1]
GH76
  IU18_00185 [AIH69348.1]
GH77
  IU18_06655 [AIH70489.1]
GH92
  IU18_01335 [AIH69554.1]
GH183
  IU18_06535 [AIH70470.1]
  IU18_18580 [AIH72505.1]
GHnc
  IU18_09980 [AIH71063.1]
  IU18_03690 [AIH69977.1]
  IU18_10335 [AIH71124.1]
  IU18_07165 [AIH70577.1]
  IU18_19600 [AIH72684.1]
  IU18_14105 [AIH71767.1]
  IU18_10755 [AIH71193.1]
GT1
  IU18_13100 [AIH71599.1]
  IU18_05355 [AIH70268.1]
  IU18_13085 [AIH71596.1]
  IU18_05365 [AIH70269.1]
GT2
  IU18_05225 [AIH70243.1]
  IU18_05305 [AIH70258.1]
  IU18_13075 [AIH71594.1]
  IU18_01800 [AIH69640.1]
  IU18_05315 [AIH70260.1]
  IU18_08170 [AIH73039.1]
  IU18_05325 [AIH70262.1]
  IU18_19020 [AIH72585.1]
  IU18_15960 [AIH72087.1]
  IU18_18995 [AIH72580.1]
  IU18_05335 [AIH70264.1]
  IU18_18160 [AIH72436.1]
  IU18_01095 [AIH69510.1]
  IU18_19130 [AIH72606.1]
GT4
  IU18_00805 [AIH69462.1]
  IU18_01185 [AIH69527.1]
  IU18_08915 [AIH70879.1]
  IU18_03595 [AIH69961.1]
  IU18_11200 [AIH71272.1]
  IU18_20960 [AIH72926.1]
  IU18_03100 [AIH69877.1]
GT20
  IU18_17425 [AIH72312.1]
GT28
  IU18_08745 [AIH70849.1]
GT35
  IU18_04240 [AIH70071.1]
GT39
  IU18_14215 [AIH71786.1]
GT51
  IU18_18440 [AIH72479.1]
  IU18_20040 [AIH72764.1]
GT53
  IU18_19065 [AIH72594.1]
  IU18_19060 [AIH72593.1]
  IU18_19055 [AIH72592.1]
GT81
  IU18_03575 [AIH69957.1]
GT83
  IU18_05855 [AIH70358.1]
GT85
  IU18_19050 [AIH72591.1]
GT87
  IU18_08880 [AIH70872.1]
  IU18_03330 (PimE) [AIH69914.1]
GT89
  IU18_19115 [AIH72603.1]
GT119
  IU18_08750 [AIH70850.1]
  IU18_19865 [AIH72731.1]
CE1
  IU18_19110 [AIH72602.1]
  IU18_20460 [AIH72840.1]
  IU18_07175 [AIH70579.1]
  IU18_14575 (fragment) [AIH71846.1]
  IU18_19105 [AIH72601.1]
CE4
  IU18_13655 [AIH71696.1]
CE5
  IU18_18670 (fragment) [AIH72521.1]
  IU18_09495 [AIH70978.1]
  IU18_17225 [AIH72277.1]
  IU18_07755 [AIH70675.1]
  IU18_17230 [AIH72278.1]
CE9
  IU18_16485 [AIH72172.1]
CE14
  IU18_03395 [AIH69926.1]
  IU18_13755 [AIH71711.1]
CBM2
  IU18_07775 [AIH70679.1]
CBM13
  IU18_04735 [AIH70162.1]
CBM48+GH13
  IU18_04230 [AIH70069.1]
  IU18_05540 [AIH70301.1]
  IU18_05550 [AIH70303.1]

This is Mycobacterium tuberculosis 0A094DS.